5-phospho-alpha-D-ribose 1-diphosphate biosynthesis in Haloplasma contractile SSD-17B

Class: Metabolic intermediate biosynthesis. Proteins placed by automatic annotation (unreviewed entries).

Sub-pathway: 5-phospho-alpha-D-ribose 1-diphosphate from D-ribose 5-phosphate (route I)
Step 1 of 1: ribose-phosphate diphosphokinase (EC 2.7.6.1). Genes: prs1 (HLPCO_001448, U2DVT1)
  D-ribose 5-phosphate + ATP = 5-phospho-alpha-D-ribose 1-diphosphate + AMP + H(+) [RHEA:15609]

Not placed at a step:
Member: phosphopentomutase (EC 5.4.2.7). Genes: deoB (HLPCO_000427, U2EGL7)
  alpha-D-ribose 1-phosphate = D-ribose 5-phosphate [RHEA:18793]
  2-deoxy-alpha-D-ribose 1-phosphate = 2-deoxy-D-ribose 5-phosphate [RHEA:27658]
